MapMan bin: Phytohormone action > brassinosteroid > perception and signal transduction > receptor complex > co-receptor protein kinase (BAK/SERK)
Species: Sorghum bicolor
Database: MapMan bin assignment (PLAZA 5.0)
Identifier: 11.3.2.1.2
Parent bin: Phytohormone action > brassinosteroid > perception and signal transduction > receptor complex

Genes assigned to this bin (3):
- LOC8080895 (LRR receptor kinase BAK1)
- LOC8070545 (LRR receptor kinase BAK1)
- LOC8073419 (LRR receptor kinase BAK1)
